# alpha-Linolenic acid metabolism - Sphingobium wenxiniae
KEGG pathway sbd00592
Organism: Sphingobium wenxiniae (Prokaryotes > Bacteria > Alphaproteobacteria > Sphingobium)
The steps and any description are KEGG's general ones. This genome's genes are matched to them by orthology.
Class: Metabolism > Lipid metabolism

Reactions:
  3-Oxo-OPC8-CoA => OPC6-CoA. OPC6-CoA + Acetyl-CoA <=> CoA + 3-Oxo-OPC8-CoA (R07891, EC 2.3.1.16). Catalysed by acetyl-CoA acyltransferase: ATN00_15545.
  3-Oxo-OPC6-CoA => OPC4-CoA. OPC4-CoA + Acetyl-CoA <=> CoA + 3-Oxo-OPC6-CoA (R07895, EC 2.3.1.16). Catalysed by acetyl-CoA acyltransferase: ATN00_15545.
  3-Oxo-OPC4-CoA => (+)-7-Isojasmonic acid CoA. (+)-7-Isojasmonic acid CoA + Acetyl-CoA <=> CoA + 3-Oxo-OPC4-CoA (R07899, EC 2.3.1.16). Catalysed by acetyl-CoA acyltransferase: ATN00_15545.
  Phosphatidylcholine => (9Z,12Z,15Z)-Octadecatrienoic acid. Phosphatidylcholine + H2O <=> 1-Acyl-sn-glycero-3-phosphocholine + (9Z,12Z,15Z)-Octadecatrienoic acid (R07859, EC 3.1.1.4). Catalysed by phospholipase A1/A2: ATN00_09915, ATN00_14590, ATN00_14800.
  Phosphatidylcholine => (9Z,12Z,15Z)-Octadecatrienoic acid. Phosphatidylcholine + H2O <=> 2-Acyl-sn-glycero-3-phosphocholine + (9Z,12Z,15Z)-Octadecatrienoic acid (R07860, EC 3.1.1.32). Catalysed by phospholipase A1/A2: ATN00_09915, ATN00_14590, ATN00_14800.
